MapMan bin: Chromatin organisation > DNA methylation > RNA-directed DNA methylation (RdDM) pathway > RNA polymerase-IV/V auxiliary factor (RDM4)
Species: Gossypium hirsutum
Database: MapMan bin assignment (PLAZA 5.0)
Identifier: 12.5.1.6
Parent bin: Chromatin organisation > DNA methylation > RNA-directed DNA methylation (RdDM) pathway

Genes assigned to this bin (3):
- Gohir.D03G144000
- Gohir.A03G024500
- Gohir.D04G091316
